Cell wall organisation > cellulose > cellulose synthase complex (CSC) > microtubule-dependent CSC insertion > regulatory protein (CMU)
Tripterygium wilfordii, MapMan bin assignment (PLAZA 5.0)

Identifier: 21.1.1.4.3
Parent bin: Cell wall organisation > cellulose > cellulose synthase complex (CSC) > microtubule-dependent CSC insertion

Genes assigned to this bin (6):
- TWI14G0393
- TWI81G0742
- TWI15G0907
- TWI60G0722
- TWI56G0070
- TWI81G0672
